Organism: Mus musculus (translated from human by orthology)

Regulation collected from pathway and interaction resources:
Hif1a (Hypoxia-inducible factor 1-alpha) regulates transcription of [this gene product] [HTRIdb; PMID 19828020]

Target: Micos13
Identifier: Q8R404
Protein name: MICOS complex subunit MIC13